Unassigned in Escherichia coli 536A
Subsystem of AGORA2 Escherichia coli 536A, a genome-scale metabolic model of Escherichia coli 536A, version 2.01. It holds 5 reactions and 4 genes.

- ATP + H+ + Propionate => Propinol adenylate + Diphosphate in the cytosol. Propanoate:CoA ligase (AMP-forming) irreversible, encoded by Escherichia_coli_536A__.RAST.CDS.1605.
- Propinol adenylate + CoA <=> AMP + H+ + Propanoyl-CoA in the cytosol. Propinol Adenylate:Coa Ligase (AMP-Forming) Ec:6.2.1.17 Ec:6.2.1.1, encoded by Escherichia_coli_536A__.RAST.CDS.1605.
- ATP + D-glycerate => 3-Phospho-D-glycerate + ADP + H+ in the cytosol. ATP:(R)-Glycerate 3-Phosphotransferase Ec:2.7.1.31, encoded by Escherichia_coli_536A__.RAST.CDS.3041.
- Isocitrate + NADP+ <=> oxalatosuccinate(3-) + H+ + NADPH in the cytosol. Isocitrate:NADP+ Oxidoreductase (Decarboxylating) Ec:1.1.1.42, encoded by Escherichia_coli_536A__.RAST.CDS.4447 or Escherichia_coli_536A__.RAST.CDS.5000.
- oxalatosuccinate(3-) + H+ => 2-Oxoglutarate + CO2 in the cytosol. Oxalosuccinate:NADP+ Oxidoreductase (Decarboxylating) Ec:1.1.1.42, encoded by Escherichia_coli_536A__.RAST.CDS.4447 or Escherichia_coli_536A__.RAST.CDS.5000.